Oxidative phosphorylation - Lactobacillus delbrueckii subsp. bulgaricus ND02
KEGG pathway lde00190
Organism: Lactobacillus delbrueckii subsp. bulgaricus ND02 (Prokaryotes > Bacteria > Bacilli > Lactobacillus)
The steps and any description are KEGG's general ones. This genome's genes are matched to them by orthology.
Class: Metabolism > Energy metabolism

## Genes
atpA (LDBND_0640): ATP synthase subunit alpha [K02111; EC 7.1.2.2, 7.2.2.1]
LDBND_0642: FoF1 membrane-bound proton-translocating ATPase beta subunit [K02112; EC 7.1.2.2, 7.2.2.1]
LDBND_0641: ATP synthase gamma chain [K02115]
LDBND_0639: ATP synthase subunit delta [K02113]
atpC (LDBND_0643): H(+)-transporting ATPase F(1) epsilon subunit [K02114]
LDBND_0636: ATP synthase subunit a [K02108]
LDBND_0638: ATP synthase subunit b [K02109]
LDBND_0637: ATP synthase subunit c [K02110]
LDBND_1248: Cation transport ATPase [K01535; EC 7.1.2.1]
ppaC (LDBND_0890): Inorganic diphosphatase PpaC [K15986; EC 3.6.1.1]
LDBND_0466: Polyphosphate kinase [K00937; EC 2.7.4.1]

## Modules complete in this genome
F-type ATPase, prokaryotes and chloroplasts (M00157)
